Chloroalkane and chloroalkene degradation in Mesotoga infera
Subsystem of Mesotoga_infera (FreilichLab/Supplementary_methanogenesis), a genome-scale metabolic model of Mesotoga infera. It holds 3 reactions and 4 genes.
The model file names no subsystems; reactions are grouped by the subsystem or pathway that their identifiers have in BiGG, VMH, KEGG or MetaCyc, so a group may be only a fragment of its pathway.

1. trans-3-Chloro-2-propene-1-ol:NAD+ oxidoreductase (rxn14054_c0), EC 1.1.1.1
   trans-3-Chloro-2-propene-1-ol + NAD <-> NADH + H+ + 3-Chloroallyl aldehyde  (cytosol_0)
   Genes: fig_6666666_929605_peg_2449 or fig_6666666_929605_peg_1777

2. dichloromethane chloride lyase adding H2O chloride hydrolysing formaldehyde forming (rxn00428_c0), EC 4.5.1.3
   Dichloromethane + H2O <-> 2 H+ + 2 Cl- + Formaldehyde  (cytosol_0)
   Genes: fig_6666666_929605_peg_2783 or fig_6666666_929605_peg_689

3. cis-3-Chloro-2-propene-1-ol:NAD+ oxidoreductase (rxn14089_c0), EC 1.1.1.1
   NAD + cis-3-Chloro-2-propene-1-ol <-> NADH + H+ + cis-3-Chloroallyl aldehyde  (cytosol_0)
   Genes: fig_6666666_929605_peg_2449 or fig_6666666_929605_peg_1777

Genes: fig_6666666_929605_peg_2449, fig_6666666_929605_peg_1777, fig_6666666_929605_peg_2783, fig_6666666_929605_peg_689